A KEGG organism pathway
Organism: Proteus penneri (Prokaryotes > Bacteria > Enterobacteria > Proteus)
Projected from a reference pathway through KEGG orthologs, so not all of it need apply to this organism.
Only part of this genome's gene assignments is listed here.

Reactions
  5-Oxopentanoate <=> Glutarate. 5-Oxopentanoate + NAD+ + H2O <=> Glutarate + NADH + H+ (R02401, EC 1.2.1.20). Catalysed by succinate-semialdehyde dehydrogenase / glutarate-semialdehyde dehydrogenase: I6G31_08065.
  (S)-2-Hydroxyglutarate => 2-Oxoglutarate. (S)-2-Hydroxyglutarate + Quinone <=> 2-Oxoglutarate + Hydroquinone (R12217, EC 1.1.5.13). Catalysed by (S)-2-hydroxyglutarate dehydrogenase: lhgO (I6G31_00070).
  Crotonoyl-CoA => (S)-3-Hydroxybutanoyl-CoA. (S)-3-Hydroxybutanoyl-CoA <=> Crotonoyl-CoA + H2O (R03026, EC 4.2.1.17). Catalysed by 3-hydroxyacyl-CoA dehydrogenase / enoyl-CoA hydratase / 3-hydroxybutyryl-CoA epimerase: fadJ (I6G31_15835); 3-hydroxyacyl-CoA dehydrogenase / enoyl-CoA hydratase / 3-hydroxybutyryl-CoA epimerase / enoyl-CoA isomerase: fadB (I6G31_07345).
  (S)-3-Hydroxybutanoyl-CoA <=> Acetoacetyl-CoA. (S)-3-Hydroxybutanoyl-CoA + NAD+ <=> Acetoacetyl-CoA + NADH + H+ (R01975, EC 1.1.1.35). Catalysed by 3-hydroxyacyl-CoA dehydrogenase / enoyl-CoA hydratase / 3-hydroxybutyryl-CoA epimerase: fadJ; 3-hydroxyacyl-CoA dehydrogenase / enoyl-CoA hydratase / 3-hydroxybutyryl-CoA epimerase / enoyl-CoA isomerase: fadB.
  L-Lysine <=> D-Lysine (R00460, EC 5.1.1.10). Catalysed by amino-acid racemase: I6G31_15995.
  [Dihydrolipoyllysine-residue succinyltransferase] S-glutaryldihydrolipoyllysine => Glutaryl-CoA. Glutaryl-CoA + Enzyme N6-(dihydrolipoyl)lysine <=> CoA + [Dihydrolipoyllysine-residue succinyltransferase] S-glutaryldihydrolipoyllysine (R02571, EC 2.3.1.61). Catalysed by 2-oxoglutarate dehydrogenase E2 component (dihydrolipoamide succinyltransferase): odhB (I6G31_04290).
  Enzyme N6-(dihydrolipoyl)lysine => Enzyme N6-(lipoyl)lysine. Enzyme N6-(dihydrolipoyl)lysine + NAD+ <=> Enzyme N6-(lipoyl)lysine + NADH + H+ (R07618, EC 1.8.1.4). Catalysed by dihydrolipoyl dehydrogenase: lpdA (I6G31_14495).
  D-Lysine <=> 6-Amino-2-oxohexanoate. D-Lysine + 2-Oxo acid <=> 6-Amino-2-oxohexanoate + D-Amino acid (R02851, EC 2.6.1.21). Catalysed by D-alanine transaminase: I6G31_16290.
  4-Trimethylammoniobutanal => 4-Trimethylammoniobutanoate. 4-Trimethylammoniobutanal + NAD+ + H2O <=> 4-Trimethylammoniobutanoate + NADH + H+ (R03283, EC 1.2.1.3). Catalysed by aldehyde dehydrogenase (NAD+): I6G31_14215.

The pathway described above: Lysine degradation - Proteus penneri
KEGG pathway ppee00310
Class: Metabolism > Amino acid metabolism
